Translation factors in Caballeronia insecticola RPE64

Genome GCF_000402035.1 (Betaproteobacteria); 11 of 21 orthologous groups present.

- TufA, Translation elongation factor EF-Tu, a GTPase (COG0050): BRPE64_RS12460 (WP_016346480.1, 396 aa)
- Pth, Peptidyl-tRNA hydrolase (COG0193; EC 3.1.1.29): BRPE64_RS01150 (WP_016344161.1, 199 aa)
- PrfA, Protein chain release factor RF1 (COG0216): BRPE64_RS11850 (WP_016346369.1, 360 aa)
- Efp, Translation elongation factor P (EF-P)/translation initiation factor 5A (eIF-5A) (COG0231): BRPE64_RS09450 (WP_016345863.1, 185 aa)
- Tsf, Translation elongation factor EF-Ts (COG0264): BRPE64_RS05730 (WP_044041995.1, 293 aa)
- InfC, Translation initiation factor IF-3 (COG0290): BRPE64_RS05405 (WP_084675722.1, 175 aa)
- InfA, Translation initiation factor IF-1 (COG0361): BRPE64_RS12345 (WP_004521905.1, 72 aa), BRPE64_RS16880 (WP_016354689.1, 88 aa)
- FusA, Translation elongation factor EF-G, a GTPase (COG0480): BRPE64_RS02700 (WP_016344481.1, 701 aa), BRPE64_RS12465 (WP_016346482.1, 700 aa)
- InfB, Translation initiation factor IF-2, a GTPase (COG0532): BRPE64_RS08020 (WP_016345582.1, 996 aa)
- PrfB, Protein chain release factor PrfB (COG1186): BRPE64_RS04655 (WP_016344873.1, 137 aa), BRPE64_RS08810 (WP_144063343.1, 367 aa)
- SelB, Selenocysteine-specific translation elongation factor SelB (COG3276): BRPE64_RS19305 (WP_016355210.1, 642 aa)
Not found in this genome: SUI1 (COG0023), SUI2 (COG1093), GCD2 (COG1184), eRF1 (COG1503), GCD7 (COG1601), TIF6 (COG1976), EFB1 (COG2092), PrfC (COG4108), TEF1 (COG5256), GCD11 (COG5257)
